MapMan bin: RNA processing > mRNA sequestration > ribonuclease (TSN)
Species: Carica papaya
Database: MapMan bin assignment (PLAZA 5.0)
Identifier: 16.8.5
Parent bin: RNA processing > mRNA sequestration

Genes assigned to this bin (1):
- Cpa.g.sc13.196
